L-histidine biosynthesis in Litorimonas taeanensis

Class: Amino-acid biosynthesis. Proteins placed by automatic annotation (unreviewed entries).

Sub-pathway: L-histidine from 5-phospho-alpha-D-ribose 1-diphosphate
Step 1 of 9: ATP phosphoribosyltransferase (EC 2.4.2.17). Genes: hisG (DES40_0699, A0A420WK31)
  1-(5-phospho-beta-D-ribosyl)-ATP + diphosphate = 5-phospho-alpha-D-ribose 1-diphosphate + ATP [RHEA:18473]
Step 3 of 9: phosphoribosyl-AMP cyclohydrolase (EC 3.5.4.19); phosphoribosyl-ATP diphosphatase (EC 3.6.1.31). Genes: hisI (DES40_0705, A0A420WKB1)
  1-(5-phospho-beta-D-ribosyl)-5'-AMP + H2O = 1-(5-phospho-beta-D-ribosyl)-5-[(5-phospho-beta-D-ribosylamino)methylideneamino]imidazole-4-carboxamide [RHEA:20049]
  1-(5-phospho-beta-D-ribosyl)-ATP + H2O = 1-(5-phospho-beta-D-ribosyl)-5'-AMP + diphosphate + H(+) [RHEA:22828]
Step 4 of 9: 1-(5-phosphoribosyl)-5-[(5-phosphoribosylamino)methylideneamino]imidazole-4-carboxamide isomerase (EC 5.3.1.16). Genes: hisA (DES40_0703, A0A420WK44)
  1-(5-phospho-beta-D-ribosyl)-5-[(5-phospho-beta-D-ribosylamino)methylideneamino]imidazole-4-carboxamide = 5-[(5-phospho-1-deoxy-D-ribulos-1-ylimino)methylamino]-1-(5-phospho-beta-D-ribosyl)imidazole-4-carboxamide [RHEA:15469]
Step 5 of 9: imidazole glycerol-phosphate synthase (EC 4.3.2.10). Genes: hisF (DES40_0704, A0A420WK47)
  5-[(5-phospho-1-deoxy-D-ribulos-1-ylimino)methylamino]-1-(5-phospho-beta-D-ribosyl)imidazole-4-carboxamide + L-glutamine = D-erythro-1-(imidazol-4-yl)glycerol 3-phosphate + 5-amino-1-(5-phospho-beta-D-ribosyl)imidazole-4-carboxamide + L-glutamate + H(+) [RHEA:24793]
Step 5 of 9: imidazole glycerol-phosphate synthase (EC 4.3.2.10); glutaminase (EC 3.5.1.2). Genes: hisH (DES40_0702, A0A420WKC6)
  5-[(5-phospho-1-deoxy-D-ribulos-1-ylimino)methylamino]-1-(5-phospho-beta-D-ribosyl)imidazole-4-carboxamide + L-glutamine = D-erythro-1-(imidazol-4-yl)glycerol 3-phosphate + 5-amino-1-(5-phospho-beta-D-ribosyl)imidazole-4-carboxamide + L-glutamate + H(+) [RHEA:24793]
  L-glutamine + H2O = L-glutamate + NH4(+) [RHEA:15889]
Step 6 of 9: imidazoleglycerol-phosphate dehydratase (EC 4.2.1.19); histidinol-phosphate transaminase (EC 2.6.1.9). Genes: hisB (DES40_0701, A0A420WKF3)
  D-erythro-1-(imidazol-4-yl)glycerol 3-phosphate = 3-(imidazol-4-yl)-2-oxopropyl phosphate + H2O [RHEA:11040]
  L-histidinol phosphate + 2-oxoglutarate = 3-(imidazol-4-yl)-2-oxopropyl phosphate + L-glutamate [RHEA:23744]
Step 9 of 9: histidinol dehydrogenase (EC 1.1.1.23). Genes: hisD (DES40_0700, A0A420WK51)
  L-histidinol + 2 NAD(+) + H2O = L-histidine + 2 NADH + 3 H(+) [RHEA:20641]
